L-serine biosynthesis in Pseudomonas fluvialis

Class: Amino-acid biosynthesis. Proteins placed by automatic annotation (unreviewed entries).

Sub-pathway: L-serine from 3-phospho-D-glycerate
Step 1 of 3: phosphoglycerate dehydrogenase (EC 1.1.1.95); 2-oxoglutarate reductase (EC 1.1.1.399). Genes: HNP49_000601 (A0A7X0BRZ7)
  (2R)-3-phosphoglycerate + NAD(+) = 3-phosphooxypyruvate + NADH + H(+) [RHEA:12641]
  (R)-2-hydroxyglutarate + NAD(+) = 2-oxoglutarate + NADH + H(+) [RHEA:49612]
Step 2 of 3: phosphoserine transaminase (EC 2.6.1.52). Genes: serC (HNP49_001978, A0A7X0EUG0)
  O-phospho-L-serine + 2-oxoglutarate = 3-phosphooxypyruvate + L-glutamate [RHEA:14329]
  4-(phosphooxy)-L-threonine + 2-oxoglutarate = (R)-3-hydroxy-2-oxo-4-phosphooxybutanoate + L-glutamate [RHEA:16573]
Step 3 of 3: phosphoserine phosphatase (EC 3.1.3.3). Genes: HNP49_000309 (A0A7X0ESN4)
  O-phospho-D-serine + H2O = D-serine + phosphate [RHEA:24873]
  O-phospho-L-serine + H2O = L-serine + phosphate [RHEA:21208]
